# Phytohormone action > salicylic acid

Organism: Lotus japonicus
Source: MapMan bin assignment (MapMan store resource 543)

Phytohormone action > salicylic acid > biosynthesis (1):
- lotjagi3g1v0226900

Phytohormone action > salicylic acid > perception and signal transduction (3):
- lotjagi6g1v0230400_lc
- lotjagi1g1v0045800
- lotjagi6g1v0275700

Phytohormone action > salicylic acid > conjugation and degradation (1):
- lotjagi3g1v0404700

Phytohormone action > salicylic acid > transport (1):
- lotjagi3g1v0513700_lc

Identifier: 11.8
Parent bin: Phytohormone action
Child terms with annotated genes: Phytohormone action > salicylic acid > biosynthesis (1); Phytohormone action > salicylic acid > perception and signal transduction (3); Phytohormone action > salicylic acid > conjugation and degradation (1); Phytohormone action > salicylic acid > transport (1)
